Siroheme biosynthesis in Caldimonas caldifontis

Class: Porphyrin-containing compound metabolism. Proteins placed by automatic annotation (unreviewed entries).

Other members. Genes: cobA (C1704_06030, A0A2S5SWL5), cobA (C1704_06290, A0A2S5SWV3)
